D-alanine biosynthesis in Alkalicoccobacillus porphyridii

Class: Amino-acid biosynthesis. Proteins placed by automatic annotation (unreviewed entries).

Sub-pathway: D-alanine from L-alanine
Step 1 of 1: alanine racemase (EC 5.1.1.1). Genes: alr (FN960_13040, A0A553ZWX5), alr (FN960_04745, A0A554A2B4)
  L-alanine = D-alanine [RHEA:20249]
